# Biosynthesis of vancomycin group antibiotics - Saccharopolyspora sp. ASAGF58
KEGG pathway sacg01055
Organism: Saccharopolyspora sp. ASAGF58 (Prokaryotes > Bacteria > Actinomycetota > Saccharopolyspora)
Derived from the reference map by orthology, which does not show that the pathway is active here.
Class: Metabolism > Metabolism of terpenoids and polyketides

Reactions:
* dTDP-glucose => dTDP-4-oxo-6-deoxy-D-glucose. dTDP-glucose <=> dTDP-4-oxo-6-deoxy-D-glucose + H2O (R06513, EC 4.2.1.46). Catalysed by dTDP-glucose 4,6-dehydratase: rfbB (FDZ84_07270).
* dTDP-4-oxo-6-deoxy-D-glucose => dTDP-3,4-dioxo-2,6-dideoxy-D-glucose. dTDP-4-oxo-6-deoxy-D-glucose <=> dTDP-3,4-dioxo-2,6-dideoxy-D-glucose + H2O (R05518, EC 4.2.1.159). Catalysed by dTDP-4-dehydro-6-deoxy-alpha-D-glucopyranose 2,3-dehydratase: FDZ84_24205.
* dTDP-3-amino-2,3,6-trideoxy-C-methyl-D-erythro-hexopyranos-4-ulose <=> dTDP-L-4-oxovancosamine (R06628, EC 5.1.3.-). Catalysed by 5-epimerase: FDZ84_06960.

Other genes on the map:
* FDZ84_31065: glycosyltransferase family 1 protein [K16444; EC 2.4.1.310]
